Organism: Spirodela polyrhiza
Source: MapMan bin assignment (MapMan store resource 545)

Genes assigned to this bin (1):
- spipo15g0004800

MapMan bin: External stimuli response > pathogen > pattern-triggered immunity (PTI) network > bacterial elicitor response > FLS2-BAK1 flagellin receptor complex > co-receptor kinase component (BAK1)
Identifier: 26.9.1.1.1.2
Parent bin: External stimuli response > pathogen > pattern-triggered immunity (PTI) network > bacterial elicitor response > FLS2-BAK1 flagellin receptor complex
